Exopolysaccharide biosynthesis - Marinobacter salinisoli
KEGG pathway msan00543
Organism: Marinobacter salinisoli (Prokaryotes > Bacteria > other Gammaproteobacteria > Marinobacter)
Projected from a reference pathway through KEGG orthologs, so not all of it need apply to this organism.
Class: Metabolism > Glycan biosynthesis and metabolism

Extracellular polysaccharides or exopolysaccharides (EPS) are diverse macromolecules synthesized by microorganisms and secreted into the surrounding environment. Major parts of biofilms for bacterial communities are formed by exopolysaccharides, such as colonic acid, alginate, Psl polysaccharide, poly-N-acetyl-glucosamine and vibrio polysaccharide. Other examples of EPSs include amylovoran and stewartan in plant-pathogenic bacteria, as well as industrially used xanthan.

Genes:
- cysE (LPB19_12950): serine O-acetyltransferase [K00640; EC 2.3.1.30]
